# ErbB signaling pathway - Takifugu flavidus (sansaifugu)
KEGG pathway tfs04012
Organism: Takifugu flavidus (sansaifugu) (Eukaryotes > Animals > Fishes > other Teleostei)
Derived from the reference map by orthology, which does not show that the pathway is active here.
Class: Environmental Information Processing > Signal transduction

The ErbB family of receptor tyrosine kinases (RTKs) couples binding of extracellular growth factor ligands to intracellular signaling pathways regulating diverse biologic responses, including proliferation, differentiation, cell motility, and survival. Ligand binding to the four closely related members of this RTK family -epidermal growth factor receptor (EGFR, also known as ErbB-1 or HER1), ErbB-2 (HER2), ErbB-3 (HER3), and ErbB-4 (HER4)-induces the formation of receptor homo- and heterodimers and the activation of the intrinsic kinase domain, resulting in phosphorylation on specific tyrosine residues (pY) within the cytoplasmic tail. Signaling effectors containing binding pockets for pY-containing peptides are recruited to activated receptors and induce the various signaling pathways. The Shc- and/or Grb2-activated mitogen-activated protein kinase (MAPK) pathway is a common target downstream of all ErbB receptors. Similarly, the phosphatidylinositol-3-kinase (PI-3K) pathway is directly or indirectly activated by most ErbBs. Several cytoplasmic docking proteins appear to be recruited by specific ErbB receptors and less exploited by others. These include the adaptors Crk, Nck, the phospholipase C gamma (PLCgamma), the intracellular tyrosine kinase Src, or the Cbl E3 ubiquitin protein ligase.

Interactions and regulation (reference wiring, genes placed by orthology):
- egf activates egfra/130513758 [EGFR].
- egfra/130513758 [EGFR] activates plcg1/plcg2/130529254 [PLCG1], stat5a, crkl/crk/130537799 [CRK] and shc1 group (shc1, shc2, shc3, 130516637 [SHC4]) by phosphorylation.
- egfra/130513758 [EGFR] activates src/130523882 [SRC] and grb2b/grb2a.
- plcg1/plcg2/130529254 [PLCG1] is linked to camk2b2 group (camk2b2, camk2b1, camk2g2, camk2a, 130522380 [CAMK2], 130526724 [CAMK2], 130532912 [CAMK2]) via D-myo-Inositol 1,4,5-trisphosphate.
- plcg1/plcg2/130529254 [PLCG1] is linked to prkcab group (prkcab, prkcg, 130527887 [PRKCA], 130514472 [PRKCB], 130528085 [PRKCB]) via Diacylglycerol.
- src/130523882 [SRC] activates 130518720 [PTK2]/130532344 [PTK2] by phosphorylation.
- crkl/crk/130537799 [CRK] activates abl1/abl2.
- shc1 group activates grb2b/grb2a.
- grb2b/grb2a activates sos2/130527393 [SOS].
- sos2/130527393 [SOS] activates hrasa/kras/zgc:55558.
- hrasa/kras/zgc:55558 activates braf/raf1a/araf.
- braf/raf1a/araf activates map2k1/map2k2a by phosphorylation.
- map2k1/map2k2a activates mapk3/mapk1 by phosphorylation.
- mapk3/mapk1 activates myca and elk1 by phosphorylation.
- grb2b/grb2a activates gab1/130522816 [GAB1].
- gab1/130522816 [GAB1] activates pik3cd group (pik3cd, pik3cb, pik3r1, pik3r3b, pik3r2, 130522462 [PIK3CA_B_D], 130529351 [PIK3CA_B_D], 130539331 [PIK3CA_B_D], 130525966 [PIK3R1_2_3], 130528394 [PIK3R1_2_3], 130538567 [PIK3R1_2_3]).
- pik3cd group is linked to akt1 group (akt1, akt3b, akt3a, 130535619 [AKT], 130538213 [AKT]) via Phosphatidylinositol-3,4,5-trisphosphate.
- akt1 group activates mtor by phosphorylation.
- akt1 group inhibits badb, gsk3ba, cdkn1bb/130518883 [CDKN1B] and cdkn1d/cdkn1a by phosphorylation.
- mtor activates rps6kb1b/rps6kb1a/130526789 [RPS6KB] by phosphorylation.
- mtor inhibits eif4ebp1/130525652 [EIF4EBP1] by phosphorylation.
- egfra/130513758 [EGFR] activates plcg1/plcg2/130529254 [PLCG1], cbl/cblb/130538061 [CBL], stat5a and crkl/crk/130537799 [CRK] by phosphorylation.
- egfra/130513758 [EGFR] activates src/130523882 [SRC] and grb2b/grb2a.
- egfra/130513758 [EGFR] acts indirectly on nck1b.
- nck1b activates pak1 group (pak1, pak2b, pak4, pak5, 130521015 [PAK2], 130540407 [PAK2], 130537666 [PAK3], 130513162 [PAK6], 130516461 [PAK6]).
- pak1 group acts indirectly on map2k4a/map2k7/130538645 [MAP2K4].
- map2k4a/map2k7/130538645 [MAP2K4] activates mapk10 group (mapk10, mapk8b, mapk9, mapk8a) by phosphorylation.
- mapk10 group activates june/jun/130538932 [JUN] and elk1 by phosphorylation.
- tgfa activates egfra/130513758 [EGFR].
- btc activates egfra/130513758 [EGFR] and 130522539 [ERBB4]/130524037 [ERBB4].
- 130522539 [ERBB4]/130524037 [ERBB4] activates shc1 group by phosphorylation.
- 130522539 [ERBB4]/130524037 [ERBB4] activates grb2b/grb2a and pik3cd group.
- 130522539 [ERBB4]/130524037 [ERBB4] activates stat5a by phosphorylation.
- hbegfa activates egfra/130513758 [EGFR] and 130522539 [ERBB4]/130524037 [ERBB4].
- 130525838 [EREG] activates egfra/130513758 [EGFR] and 130522539 [ERBB4]/130524037 [ERBB4].
- erbb2 activates shc1 group by phosphorylation.
- erbb2 activates grb2b/grb2a.
- nrg2b/nrg2a activates erbb3a/erbb3b and 130522539 [ERBB4]/130524037 [ERBB4].
- erbb3a/erbb3b activates pik3cd group.
- The complex of erbb3a/erbb3b + erbb2 activates shc1 group by phosphorylation.
- The complex of erbb3a/erbb3b + erbb2 activates grb2b/grb2a.
- nrg3b/130533539 [NRG3] activates 130522539 [ERBB4]/130524037 [ERBB4].
- 130535700 [NRG4] activates 130522539 [ERBB4]/130524037 [ERBB4].
- The complex of 130522539 [ERBB4]/130524037 [ERBB4] + erbb2 activates shc1 group by phosphorylation.
- The complex of 130522539 [ERBB4]/130524037 [ERBB4] + erbb2 activates grb2b/grb2a and pik3cd group.

Genes:
- 130522462: phosphatidylinositol 4,5-bisphosphate 3-kinase catalytic subunit alpha isoform-like isoform X1 [K00922; EC 2.7.1.153]
- 130529351: phosphatidylinositol 4,5-bisphosphate 3-kinase catalytic subunit alpha isoform-like isoform X1 [K00922; EC 2.7.1.153]
- pik3cd (130530098): phosphatidylinositol 4,5-bisphosphate 3-kinase catalytic subunit delta isoform isoform X1 [K00922; EC 2.7.1.153]
- pik3cb (130535429): LOW QUALITY PROTEIN: phosphatidylinositol 4,5-bisphosphate 3-kinase catalytic subunit beta isoform [K00922; EC 2.7.1.153]
- 130539331: phosphatidylinositol 4,5-bisphosphate 3-kinase catalytic subunit alpha isoform [K00922; EC 2.7.1.153]
- 130529254: LOW QUALITY PROTEIN: 1-phosphatidylinositol 4,5-bisphosphate phosphodiesterase gamma-1-like [K01116; EC 3.1.4.11]
- plcg1 (130530364): 1-phosphatidylinositol 4,5-bisphosphate phosphodiesterase gamma-1 [K01116; EC 3.1.4.11]
- badb (130522254): Bcl-2-antagonist of cell death [K02158]
- pik3r1 (130517020): phosphoinositide-3-kinase regulatory subunit alpha/beta/delta [K02649]
- 130525966: phosphoinositide-3-kinase regulatory subunit alpha/beta/delta [K02649]
- 130528394: phosphoinositide-3-kinase regulatory subunit alpha/beta/delta [K02649]
- pik3r3b (130528931): phosphoinositide-3-kinase regulatory subunit alpha/beta/delta [K02649]
- 130538567: phosphoinositide-3-kinase regulatory subunit alpha/beta/delta [K02649]
- pik3r2 (130539592): phosphoinositide-3-kinase regulatory subunit alpha/beta/delta [K02649]
- prkcab (130514892): protein kinase C alpha type isoform X1 [K02677; EC 2.7.11.13]
- 130527887: protein kinase C alpha type isoform X1 [K02677; EC 2.7.11.13]
- hrasa (130536738): HRas proto-oncogene, GTPase a [K02833]
- gsk3ba (130527385): glycogen synthase kinase-3 beta isoform X1 [K03083; EC 2.7.11.26]
- 130527393: son of sevenless [K03099]
- sos2 (130539853): son of sevenless [K03099]
- egf (130530828): epidermal growth factor [K04357]
- 130513758: melanoma receptor tyrosine-protein kinase-like [K04361; EC 2.7.10.1]
- egfra (130539496): epidermal growth factor receptor [K04361; EC 2.7.10.1]
- grb2b (130514658): growth factor receptor-bound protein 2 [K04364]
- grb2a (130526745): growth factor receptor-bound protein 2 [K04364]
- braf (130519257): serine/threonine-protein kinase B-raf isoform X1 [K04365; EC 2.7.11.1]
- raf1a (130529511): raf-1 proto-oncogene, serine/threonine kinase a isoform X1 [K04366; EC 2.7.11.1]
- map2k1 (130535835): dual specificity mitogen-activated protein kinase kinase 1 [K04368; EC 2.7.12.2]
- map2k2a (130528688): dual specificity mitogen-activated protein kinase kinase 2a [K04369; EC 2.7.12.2]
- mapk3 (130515150): mitogen-activated protein kinase 3 [K04371; EC 2.7.11.24]
- mapk1 (130526022): mitogen-activated protein kinase 1 [K04371; EC 2.7.11.24]
- elk1 (130529725): ETS domain-containing protein Elk-1 isoform X1 [K04375]
- myca (130513619): transcriptional regulator Myc-A [K04377]
- pak1 (130535533): serine/threonine-protein kinase PAK 1 [K04409; EC 2.7.11.1]
- 130521015: serine/threonine-protein kinase PAK 2-like [K04410; EC 2.7.11.1]
- pak2b (130528607): serine/threonine-protein kinase PAK 2b [K04410; EC 2.7.11.1]
- 130540407: serine/threonine-protein kinase PAK 2-like [K04410; EC 2.7.11.1]
- map2k4a (130515534): dual specificity mitogen-activated protein kinase kinase 4a isoform X1 [K04430; EC 2.7.12.2]
- 130538645: dual specificity mitogen-activated protein kinase kinase 4-like isoform X1 [K04430; EC 2.7.12.2]
- map2k7 (130527894): dual specificity mitogen-activated protein kinase kinase 7 isoform X1 [K04431; EC 2.7.12.2]
- crkl (130519778): C-crk adapter molecule crk [K04438]
- crk (130534635): C-crk adapter molecule crk [K04438]
- 130537799: C-crk adapter molecule crk [K04438]
- mapk10 (130516989): mitogen-activated protein kinase 10 isoform X1 [K04440; EC 2.7.11.24]
- mapk8b (130524200): mitogen-activated protein kinase 8 isoform X1 [K04440; EC 2.7.11.24]
- mapk9 (130530888): mitogen-activated protein kinase 9 [K04440; EC 2.7.11.24]
- mapk8a (130533690): mitogen-activated protein kinase 8 isoform X1 [K04440; EC 2.7.11.24]
- june (130517429): junE proto-oncogene, AP-1 transcription factor subunit [K04448]
- jun (130529159): transcription factor AP-1 [K04448]
- 130538932: transcription factor Jun-like [K04448]
- akt1 (130513171): RAC-alpha serine/threonine-protein kinase [K04456; EC 2.7.11.1]
- akt3b (130527459): RAC-gamma serine/threonine-protein kinase [K04456; EC 2.7.11.1]
- akt3a (130534218): RAC-gamma serine/threonine-protein kinase [K04456; EC 2.7.11.1]
- 130535619: RAC-beta serine/threonine-protein kinase isoform X1 [K04456; EC 2.7.11.1]
- 130538213: RAC-beta serine/threonine-protein kinase-like [K04456; EC 2.7.11.1]
- camk2b2 (130517219): calcium/calmodulin-dependent protein kinase type II subunit beta isoform X1 [K04515; EC 2.7.11.17]
- 130522380: calcium/calmodulin-dependent protein kinase type II delta 1 chain isoform X1 [K04515; EC 2.7.11.17]
- camk2b1 (130525269): calcium/calmodulin-dependent protein kinase (CaM kinase) II beta 1 isoform X1 [K04515; EC 2.7.11.17]
- 130526724: calcium/calmodulin-dependent protein kinase type II delta 2 chain isoform X1 [K04515; EC 2.7.11.17]
- 130532912: calcium/calmodulin-dependent protein kinase type II subunit gamma isoform X1 [K04515; EC 2.7.11.17]
- camk2g2 (130534374): calcium/calmodulin-dependent protein kinase type II subunit gamma isoform X1 [K04515; EC 2.7.11.17]
- camk2a (130538074): calcium/calmodulin-dependent protein kinase type II subunit alpha isoform X1 [K04515; EC 2.7.11.17]
- 130526789: ribosomal protein S6 kinase beta-2-like isoform X1 [K04688; EC 2.7.11.1]
- rps6kb1b (130535301): ribosomal protein S6 kinase beta-1 isoform X1 [K04688; EC 2.7.11.1]
- rps6kb1a (130537411): ribosomal protein S6 kinase beta-1 isoform X1 [K04688; EC 2.7.11.1]
- cbl (130534686): E3 ubiquitin-protein ligase CBL [K04707; EC 2.3.2.27]
- 130538061: E3 ubiquitin-protein ligase CBL-like [K04707; EC 2.3.2.27]
- erbb2 (130531780): receptor tyrosine-protein kinase erbB-2 isoform X1 [K05083; EC 2.7.10.1]
- erbb3a (130523813): receptor tyrosine-protein kinase erbB-3a isoform X1 [K05084; EC 2.7.10.1]
- erbb3b (130530322): receptor tyrosine-protein kinase erbB-3b isoform X1 [K05084; EC 2.7.10.1]
- 130522539: receptor tyrosine-protein kinase erbB-4-like isoform X1 [K05085; EC 2.7.10.1]
- 130524037: receptor tyrosine-protein kinase erbB-4-like isoform X1 [K05085; EC 2.7.10.1]
- nrg2b (130531153): neuregulin 2 [K05456]
- nrg2a (130537360): neuregulin 2 [K05456]
- nrg3b (130528227): neuregulin 3 [K05457]
- 130533539: neuregulin 3 [K05457]
- 130535700: neuregulin 4 [K05458]
- 130523882: proto-oncogene tyrosine-protein kinase Src-like isoform X1 [K05704; EC 2.7.10.2]
- src (130530521): proto-oncogene tyrosine-protein kinase Src isoform X1 [K05704; EC 2.7.10.2]
- 130518720: focal adhesion kinase 1-like isoform X1 [K05725; EC 2.7.10.2]
- 130532344: focal adhesion kinase 1-like isoform X1 [K05725; EC 2.7.10.2]
- 130537666: serine/threonine-protein kinase PAK 3 isoform X1 [K05733; EC 2.7.11.1]
- pak4 (130534602): serine/threonine-protein kinase PAK 4 [K05734; EC 2.7.11.1]
- 130513162: serine/threonine-protein kinase PAK 4 isoform X1 [K05735; EC 2.7.11.1]
- 130516461: serine/threonine-protein kinase PAK 6-like isoform X1 [K05735; EC 2.7.11.1]
- pak5 (130516015): serine/threonine-protein kinase PAK 5 isoform X1 [K05736; EC 2.7.11.1]
- plcg2 (130536386): 1-phosphatidylinositol 4,5-bisphosphate phosphodiesterase gamma-2 isoform X1 [K05859; EC 3.1.4.11]
- shc1 (130532015): SHC-transforming protein 1 [K06279]
- abl1 (130516880): tyrosine-protein kinase ABL1 isoform X1 [K06619; EC 2.7.10.2]
- 130518883: cyclin-dependent kinase inhibitor 1B [K06624]
- cdkn1bb (130536725): cyclin-dependent kinase inhibitor 1B [K06624]
- cdkn1d (130518885): cyclin-dependent kinase inhibitor 1A [K06625]
- cdkn1a (130524552): cyclin-dependent kinase inhibitor 1A [K06625]
- mtor (130529749): serine/threonine-protein kinase mTOR [K07203; EC 2.7.11.1]
- eif4ebp1 (130517299): eukaryotic translation initiation factor 4E binding protein 1 [K07205]
- 130525652: eukaryotic translation initiation factor 4E binding protein 1 [K07205]
- nck1b (130514083): NCK adaptor protein 1 [K07365]
- zgc:55558 (130514432): GTPase KRas [K07827]
- kras (130536798): GTPase KRas isoform X1 [K07827]
- hbegfa (130531249): heparin-binding EGF-like growth factor [K08523]
- tgfa (130524163): transforming growth factor, alpha [K08774]
- araf (130526499): serine/threonine-protein kinase A-Raf isoform X1 [K08845; EC 2.7.11.1]
- abl2 (130528542): tyrosine-protein kinase ABL2 [K08887; EC 2.7.10.2]
- 130522816: GRB2-associated-binding protein 1-like isoform X1 [K09593]
- gab1 (130528079): GRB2-associated-binding protein 1 isoform X1 [K09593]
- btc (130517370): betacellulin [K09783]
- 130525838: epiregulin [K09784]
- stat5a (130514621): signal transducer and activator of transcription 5A isoform X1 [K11224]
- shc2 (130528532): SHC-transforming protein 2 [K17447]
- shc3 (130517765): SHC-transforming protein 3 [K17448]
- 130516637: SHC-transforming protein 4 [K17449]
- 130514472: LOW QUALITY PROTEIN: protein kinase C beta type-like [K19662; EC 2.7.11.13]
- 130528085: protein kinase C beta type isoform X1 [K19662; EC 2.7.11.13]
- prkcg (130532931): protein kinase C alpha type isoform X1 [K19663; EC 2.7.11.13]
- cblb (130537306): E3 ubiquitin-protein ligase CBL-B-B isoform X1 [K22517; EC 2.3.2.27]
